7,8-dihydroneopterin triphosphate biosynthesis in Chelonobacter oris

Class: Cofactor biosynthesis. Proteins placed by automatic annotation (unreviewed entries).

Sub-pathway: 7,8-dihydroneopterin triphosphate from GTP
Step 1 of 1: GTP cyclohydrolase I (EC 3.5.4.16). Genes: folE (OA57_03260, A0A0A3AU36)
  GTP + H2O = 7,8-dihydroneopterin 3'-triphosphate + formate + H(+) [RHEA:17473]
